MapMan bin: Photosynthesis > calvin cycle > transketolase
Species: Capsicum annuum
Database: MapMan bin assignment (PLAZA 5.0)
Identifier: 1.2.7
Parent bin: Photosynthesis > calvin cycle

Genes assigned to this bin (3):
- CAN.G270.15
- CAN.G239.11
- CAN.G72.4
